Pathway: Pyrimidine metabolism - Thermofilum pendens
KEGG pathway tpe00240
Organism: Thermofilum pendens (Prokaryotes > Archaea > Thermoproteota > Thermofilum)
Projected from a reference pathway through KEGG orthologs, so not all of it need apply to this organism.
Class: Metabolism > Nucleotide metabolism

## De novo pyrimidine biosynthesis, glutamine (+ PRPP) => UMP (module M00051, partly present)
(1) L-Glutamine => Carbamoyl phosphate. Reaction R00575. No gene is listed for this step.
(2) Carbamoyl phosphate => N-Carbamoyl-L-aspartate. Carbamoyl phosphate + L-Aspartate <=> Orthophosphate + N-Carbamoyl-L-aspartate (R01397, EC 2.1.3.2). Catalysed by aspartate carbamoyltransferase catalytic subunit: Tpen_1157; aspartate carbamoyltransferase regulatory subunit: Tpen_1158.
(3) N-Carbamoyl-L-aspartate <=> (S)-Dihydroorotate. (S)-Dihydroorotate + H2O <=> N-Carbamoyl-L-aspartate (R01993, EC 3.5.2.3). Catalysed by dihydroorotase: Tpen_1159.
(4) (S)-Dihydroorotate <=> Orotate. (S)-Dihydroorotate + NAD+ <=> Orotate + H+ + NADH (R01869, EC 1.3.1.14). Catalysed by dihydroorotate dehydrogenase electron transfer subunit: Tpen_1160; dihydroorotate dehydrogenase (NAD+) catalytic subunit: Tpen_1161.
(5) Orotate + 5-Phospho-alpha-D-ribose 1-diphosphate <=> Orotidine 5'-phosphate. Orotidine 5'-phosphate + Diphosphate <=> Orotate + 5-Phospho-alpha-D-ribose 1-diphosphate (R01870, EC 2.4.2.10). Catalysed by orotate phosphoribosyltransferase: Tpen_1148.
(6) Orotidine 5'-phosphate => UMP. Orotidine 5'-phosphate <=> UMP + CO2 (R00965, EC 4.1.1.23). Catalysed by orotidine-5'-phosphate decarboxylase: Tpen_1147.

## Pyrimidine ribonucleotide biosynthesis, UMP => UDP/UTP,CDP/CTP (module M00052, partly present)
(1) UMP <=> UDP. ATP + UMP <=> ADP + UDP (R00158, EC 2.7.4.22). Catalysed by uridylate kinase: Tpen_0518.
(2) UDP <=> UTP. Reaction R00156. No gene is listed for this step.
(3) UTP => CTP. ATP + UTP + Ammonia <=> ADP + Orthophosphate + CTP (R00571, EC 6.3.4.2). Catalysed by CTP synthase: Tpen_1163. Alternatively: ATP + UTP + L-Glutamine + H2O <=> ADP + Orthophosphate + CTP + L-Glutamate (R00573, EC 6.3.4.2). Catalysed by CTP synthase: Tpen_1163.
(4) CTP <=> CDP. Reaction R00570. No gene is listed for this step.

## Further reactions
  dTMP => dTDP. ATP + dTMP <=> ADP + dTDP (R02094, EC 2.7.4.9). Catalysed by dTMP kinase: Tpen_1026.
  Uracil => UMP. UMP + Diphosphate <=> Uracil + 5-Phospho-alpha-D-ribose 1-diphosphate (R00966, EC 2.4.2.9). Catalysed by uracil phosphoribosyltransferase: Tpen_0047.
  UMP => Uridine. UMP + H2O <=> Uridine + Orthophosphate (R00963, EC 3.1.3.5). Catalysed by 5'/3'-nucleotidase: Tpen_1004, Tpen_0142.
  UMP => Uracil. UMP + Orthophosphate <=> Uracil + D-Ribose 1,5-bisphosphate (R10838, EC 2.4.2.57). Catalysed by AMP phosphorylase: Tpen_0093.
  Uridine <=> Uracil. Uridine + Orthophosphate <=> Uracil + alpha-D-Ribose 1-phosphate (R01876, EC 2.4.2.3). Catalysed by uridine phosphorylase: Tpen_1240.
  dUMP => dUDP. ATP + dUMP <=> ADP + dUDP (R02098, EC 2.7.4.9). Catalysed by dTMP kinase: Tpen_1026.
  dUMP => Deoxyuridine. dUMP + H2O <=> Deoxyuridine + Orthophosphate (R02102, EC 3.1.3.5). Catalysed by 5'/3'-nucleotidase: Tpen_1004, Tpen_0142.
  Deoxyuridine <=> Uracil. Deoxyuridine + Orthophosphate <=> Uracil + 2-Deoxy-D-ribose 1-phosphate (R02484, EC 2.4.2.3). Catalysed by uridine phosphorylase: Tpen_1240.
  dTMP => Thymidine. dTMP + H2O <=> Thymidine + Orthophosphate (R01569, EC 3.1.3.5). Catalysed by 5'/3'-nucleotidase: Tpen_1004, Tpen_0142.
  UTP => dUTP. UTP + Formate <=> dUTP + CO2 + H2O (R11635, EC 1.1.98.6). Catalysed by ribonucleoside-triphosphate reductase (formate): Tpen_0335.
  CMP => Cytidine. CMP + H2O <=> Cytidine + Orthophosphate (R00511, EC 3.1.3.5). Catalysed by 5'/3'-nucleotidase: Tpen_1004, Tpen_0142.
  CMP <=> CDP. ATP + CMP <=> ADP + CDP (R00512, EC 2.7.4.25). Catalysed by CMP/dCMP kinase: Tpen_0626.
  CMP => Cytosine. CMP + Orthophosphate <=> Cytosine + D-Ribose 1,5-bisphosphate (R10837, EC 2.4.2.57). Catalysed by AMP phosphorylase: Tpen_0093.
  dCMP => Deoxycytidine. dCMP + H2O <=> Deoxycytidine + Orthophosphate (R01664, EC 3.1.3.5). Catalysed by 5'/3'-nucleotidase: Tpen_1004, Tpen_0142.
  dCMP <=> dCDP. ATP + dCMP <=> ADP + dCDP (R01665, EC 2.7.4.25). Catalysed by CMP/dCMP kinase: Tpen_0626.
  dCTP => dUTP. dCTP + H2O <=> dUTP + Ammonia (R02325, EC 3.5.4.13). Catalysed by dCTP deaminase: Tpen_0140.
  CTP => dCTP. CTP + Formate <=> dCTP + CO2 + H2O (R11636, EC 1.1.98.6). Catalysed by ribonucleoside-triphosphate reductase (formate): Tpen_0335.
  3'-UMP => Uridine. 3'-UMP + H2O <=> Uridine + Orthophosphate (R01877, EC 3.1.3.6). Catalysed by 5'/3'-nucleotidase: Tpen_1004, Tpen_0142.
  3'-CMP => Cytidine. 3'-CMP + H2O <=> Cytidine + Orthophosphate (R02370, EC 3.1.3.6). Catalysed by 5'/3'-nucleotidase: Tpen_1004, Tpen_0142.

## Modules complete in this genome
  Pentose bisphosphate pathway (nucleoside degradation), archaea, nucleoside/NMP => 3-PGA/glycerone phosphate (M00968)
